Minicystis-rosea (paromita98/RECONSTRUCTION-OF-GENOME-SCALE-METABOLIC-MODEL): pentachlorophenol degradation
Organism: Minicystis rosea
31 reactions and 10 genes.

1. 3-oxoadipate:NAD+ oxidoreductase (rxn02141_c0), EC 1.3.1.32
   H+ + NADH + Maleylacetate => NAD + 3-Oxoadipate  (cytosol)
   Genes: NZ_CP016211_1_13020387_13018873 or NZ_CP016211_1_14442494_14441388 or NZ_CP016211_1_15299171_15297720 or NZ_CP016211_1_15517313_15515907 or NZ_CP016211_1_2927564_2926212 or NZ_CP016211_1_3965254_3966495 or NZ_CP016211_1_6728941_6727532

2. 3-oxoadipate:NADP+ oxidoreductase (rxn02142_c0), EC 1.3.1.32
   H+ + NADPH + Maleylacetate => NADP + 3-Oxoadipate  (cytosol)
   Genes: NZ_CP016211_1_13020387_13018873 or NZ_CP016211_1_14442494_14441388 or NZ_CP016211_1_15299171_15297720 or NZ_CP016211_1_15517313_15515907 or NZ_CP016211_1_2927564_2926212 or NZ_CP016211_1_3965254_3966495 or NZ_CP016211_1_6728941_6727532

3. S-(2,2-dichloro-1-hydroxy)ethyl-glutathione 2,2-dichloroacetaldehyde-lyase (glutathione-forming) (rxn04894_c0), EC 2.5.1.18
   S-(2,2-Dichloro-1-hydroxy)ethyl glutathione => GSH + 2,2-Dichloroacetaldehyde  (cytosol)
   Genes: NZ_CP016211_1_4829342_4829950

4. rxn03702 (rxn03702_c0), EC 1.8.5.7
   2 GSH + Tetrachlorohydroquinone <=> H+ + Oxidized glutathione + Cl- + 2,3,6-Trichlorohydroquinone  (cytosol)
   Genes: NZ_CP016211_1_8210855_8211799

5. rxn03703 (rxn03703_c0), EC 2.5.1.18
   2 GSH + 2,3,6-Trichlorohydroquinone <=> H+ + Oxidized glutathione + Cl- + 2,6-Dichlorohydroquinone  (cytosol)
   Genes: NZ_CP016211_1_4829342_4829950

6. 1,1-dichloroethylene-epoxide:glutathione S-(chloroepoxyethyl)transferase [2-(S-glutathionyl)acetyl-chloride-forming] (rxn04895_c0), EC 2.5.1.18
   GSH + 2,2-Dichlorooxirane <=> H+ + Cl- + 2-(S-Glutathionyl)acetyl chloride  (cytosol)
   Genes: NZ_CP016211_1_4829342_4829950

7. chloroacetyl-chloride:glutathione S-chloroacetyltransferase (rxn04896_c0), EC 2.5.1.18
   GSH + Chloroacetyl chloride <=> H+ + Cl- + S-(2-Chloroacetyl)glutathione  (cytosol)
   Genes: NZ_CP016211_1_4829342_4829950

8. trichloroethene:glutathione S-(1,2-dichlorovinyl)transferase (rxn04903_c0), EC 2.5.1.18
   GSH + TCE <=> H+ + Cl- + DCVG  (cytosol)
   Genes: NZ_CP016211_1_4829342_4829950

9. Pentachlorophenol,NADPH:oxygen oxidoreductase (hydroxylating, dechloronating) (rxn06545_c0), EC 1.14.13.50
   H+ + O2 + 2 NADPH + PCP <=> H2O + 2 NADP + Cl- + Tetrachlorohydroquinone  (cytosol)
   Genes: NZ_CP016211_1_1232604_1231033

10. 2-(S-glutathionyl)acetyl-chloride:glutathione 2-(S-glutathionyl)acetyltransferase (rxn07181_c0), EC 2.5.1.18
   GSH + 2-(S-Glutathionyl)acetyl chloride <=> H+ + Cl- + 2-(S-Glutathionyl)acetyl glutathione  (cytosol)
   Genes: NZ_CP016211_1_4829342_4829950

11. (1R)-hydroxy-(2R)-glutathionyl-1,2-dihydronaphthalene glutathione-lyase (epoxide-forming) (rxn04809_c0), EC 2.5.1.18
   GSH + (1R,2S)-Naphthalene epoxide <=> (1R)-Hydroxy-(2R)-glutathionyl-1,2-dihydronaphthalene  (cytosol)
   Genes: NZ_CP016211_1_4829342_4829950

12. (1R)-glutathionyl-(2R)-hydroxy-1,2-dihydronaphthalene glutathione-lyase (epoxide-forming) (rxn04810_c0), EC 2.5.1.18
   GSH + (1S,2R)-Naphthalene epoxide <=> (1R)-Glutathionyl-(2R)-hydroxy-1,2-dihydronaphthalene  (cytosol)
   Genes: NZ_CP016211_1_4829342_4829950

13. (1S)-hydroxy-(2S)-glutathionyl-1,2-dihydronaphthalene glutathione-lyase (epoxide-forming) (rxn04811_c0), EC 2.5.1.18
   GSH + (1S,2R)-Naphthalene epoxide <=> (1S)-Hydroxy-(2S)-glutathionyl-1,2-dihydronaphthalene  (cytosol)
   Genes: NZ_CP016211_1_4829342_4829950

14. 1-nitro-7-hydroxy-8-glutathionyl-7,8-dihydronaphthalene glutathione-lyase (epoxide-forming) (rxn04830_c0), EC 2.5.1.18
   GSH + 1-Nitronaphthalene-7,8-oxide <=> 1-Nitro-7-hydroxy-8-glutathionyl-7,8-dihydronaphthalene  (cytosol)
   Genes: NZ_CP016211_1_4829342_4829950

15. 1-nitro-7-glutathionyl-8-hydroxy-7,8-dihydronaphthalene glutathione-lyase (epoxide-forming) (rxn04831_c0), EC 2.5.1.18
   GSH + 1-Nitronaphthalene-7,8-oxide <=> 1-Nitro-7-glutathionyl-8-hydroxy-7,8-dihydronaphthalene  (cytosol)
   Genes: NZ_CP016211_1_4829342_4829950

16. 1-nitro-5-hydroxy-6-glutathionyl-5,6-dihydronaphthalene glutathione-lyase (epoxide-forming) (rxn04832_c0), EC 2.5.1.18
   GSH + 1-Nitronaphthalene-5,6-oxide <=> 1-Nitro-5-hydroxy-6-glutathionyl-5,6-dihydronaphthalene  (cytosol)
   Genes: NZ_CP016211_1_4829342_4829950

17. 1-nitro-5-glutathionyl-6-hydroxy-5,6-dihydronaphthalene glutathione-lyase (epoxide-forming) (rxn04833_c0), EC 2.5.1.18
   GSH + 1-Nitronaphthalene-5,6-oxide <=> 1-Nitro-5-glutathionyl-6-hydroxy-5,6-dihydronaphthalene  (cytosol)
   Genes: NZ_CP016211_1_4829342_4829950

18. 3,4-dihydro-3-hydroxy-4-S-glutathionyl bromobenzene glutathione-lyase (epoxide-forming) (rxn04872_c0), EC 2.5.1.18
   GSH + Bromobenzene-3,4-oxide <=> 3,4-Dihydro-3-hydroxy-4-S-glutathionyl bromobenzene  (cytosol)
   Genes: NZ_CP016211_1_4829342_4829950

19. 2,3-dihydro-2-S-glutathionyl-3-hydroxy bromobenzene glutathione-lyase (epoxide-forming) (rxn04873_c0), EC 2.5.1.18
   GSH + Bromobenzene-2,3-oxide <=> 2,3-Dihydro-2-S-glutathionyl-3-hydroxy bromobenzene  (cytosol)
   Genes: NZ_CP016211_1_4829342_4829950

20. 4,5-dihydro-4-hydroxy-5-S-glutathionyl-benzo[a]pyrene glutathione-lyase (epoxide-forming) (rxn04886_c0), EC 2.5.1.18
   GSH + Benzo[a]pyrene-4,5-oxide <=> 4,5-Dihydro-4-hydroxy-5-S-glutathionyl-benzo[a]pyrene  (cytosol)
   Genes: NZ_CP016211_1_4829342_4829950

21. 7,8-dihydro-7-hydroxy-8-S-glutathionyl-benzo[a]pyrene hydrolase (rxn04887_c0), EC 2.5.1.18
   GSH + Benzo[a]pyrene-7,8-diol <=> H2O + 7,8-Dihydro-7-hydroxy-8-S-glutathionyl-benzo[a]pyrene  (cytosol)
   Genes: NZ_CP016211_1_4829342_4829950

22. 7,8-dihydro-7-hydroxy-8-S-glutathionyl-benzo[a]pyrene hydrolase (rxn15652_c0), EC 2.5.1.18
   GSH + Benzo[a]pyrene-cis-7,8-dihydrodiol <=> H2O + 7,8-Dihydro-7-hydroxy-8-S-glutathionyl-benzo[a]pyrene  (cytosol)
   Genes: NZ_CP016211_1_4829342_4829950

23. 1,2-dibromoethane:glutathione ethylenetransferase (episulfonium-forming) (rxn04916_c0), EC 2.5.1.18
   GSH + 1,2-Dibromoethane <=> H+ + 2 HBr + Glutathione episulfonium ion  (cytosol)
   Genes: NZ_CP016211_1_4829342_4829950

24. 2-bromoacetaldehyde:glutathione S-(formylmethyl)transferase (rxn04919_c0), EC 2.5.1.18
   GSH + 2-Bromoacetaldehyde <=> H+ + HBr + S-(Formylmethyl)glutathione  (cytosol)
   Genes: NZ_CP016211_1_4829342_4829950

25. RX:glutathione R-transferase (rxn06401_c0), EC 2.5.1.18
   GSH + RX <=> H+ + HX + R-S-Glutathione  (cytosol)
   Genes: NZ_CP016211_1_4829342_4829950

26. R-nitrile:glutathione R-transferase (rxn12154_c0), EC 2.5.1.18
   GSH + R-CN <=> H+ + HCN + R-S-Glutathione  (cytosol)
   Genes: NZ_CP016211_1_4829342_4829950

27. bromoxynil,NADPH:oxygen oxidoreductase (rxn07593_c0), EC 1.14.13.50
   3 H+ + O2 + 2 NADPH + Bromoxynil <=> H2O + 2 NADP + HCN + 2,6-Dibromohydroquinone  (cytosol)
   Genes: NZ_CP016211_1_1232604_1231033

28. 4-glutathionyl cyclophosphamide hydrolase (rxn11808_c0), EC 2.5.1.18
   GSH + Aldophosphamide => H2O + 4-Glutathionyl cyclophosphamide  (cytosol)
   Genes: NZ_CP016211_1_4829342_4829950

29. glutathione-S-transferase (rxn16246_c0), EC 2.5.1.18
   GSH + 2,3-Epoxyaflatoxin B1 <=> Aflatoxin B1exo-8,9-epoxide-GSH  (cytosol)
   Genes: NZ_CP016211_1_4829342_4829950

30. tetrachlorophenol,NADPH:oxygen oxidoreductase (hydroxylating) (rxn04972_c0), EC 1.14.13.50
   H+ + O2 + NADPH + 2,3,5,6-Tetrachlorophenol => H2O + NADP + Tetrachlorohydroquinone  (cytosol)
   Genes: NZ_CP016211_1_1232604_1231033

31. maleylacetate reductase (rxn16086_c0), EC 1.3.1.32
   H+ + NADH + 5-Methylmaleylacetate => NAD + 2-Methyl-3-oxoadipate  (cytosol)
   Genes: NZ_CP016211_1_13020387_13018873 or NZ_CP016211_1_14442494_14441388 or NZ_CP016211_1_15299171_15297720 or NZ_CP016211_1_15517313_15515907 or NZ_CP016211_1_2927564_2926212 or NZ_CP016211_1_3965254_3966495 or NZ_CP016211_1_6728941_6727532